One subsystem of EMBL GEMs Parageobacillus caldoxylosilyticus NBRC 107762, a genome-scale metabolic model of Parageobacillus caldoxylosilyticus NBRC 107762: 10 reactions and 13 genes.
The model file names no subsystems; reactions are grouped by the subsystem or pathway that their identifiers have in BiGG, VMH, KEGG or MetaCyc, so a group may be only a fragment of its pathway.

reaction | equation | compartment | EC | gene rule | PMID
Alkaline phosphatase  Dihydroneopterin | 2-Amino-4-hydroxy-6-(erythro-1,2,3-trihydroxypropyl)dihydropteridine triphosphate + 3 H2O → Dihydroneopterin + 2 H+ + 3 Phosphate | cytosol | 3.1.3.1 | WP_042406969.1 or WP_042409658.1 | -
Dihydrofolate reductase | 7,8-Dihydrofolate + NADP+ ⇌ NADPH + Folate | cytosol | - | BV455_RS18435 | -
Glycolaldehyde dehydrogenase | Glycolaldehyde + H2O + NAD+ → Glycolate + 2 H+ + NADH | cytosol | 1.2.1.21 | WP_017435933.1 or WP_042407964.1 or WP_042409898.1 or WP_042411113.1 | -
2-amino-4-hydroxy-6-hydroxymethyldihydropteridine diphosphokinase | ATP + 2 Amino 4 hydroxy 6 hydroxymethyl 7 8 dihydropteridine → AMP + H+ + 2 Amino 4 hydroxy 6 hydroxymethyl 7 8 dihydropteridine diphosphate | cytosol | - | folK | -
Dihydropteroate synthase | 4-Aminobenzoate + 2 Amino 4 hydroxy 6 hydroxymethyl 7 8 dihydropteridine diphosphate → Dihydropteroate + Diphosphate | cytosol | 2.5.1.15 | folP | -
Methylenetetrahydrofolate dehydrogenase (NADP) | 5,10-Methylenetetrahydrofolate + NADP+ ⇌ 5,10-Methenyltetrahydrofolate + NADPH | cytosol | 1.5.1.5 | folD | -
Methenyltetrahydrofolate cyclohydrolase | H2O + 5,10-Methenyltetrahydrofolate ⇌ 10-Formyltetrahydrofolate + H+ | cytosol | 3.5.4.9 | folD or WP_081804171.1 | -
Formyltetrahydrofolate deformylase | 10-Formyltetrahydrofolate + H2O → Formate + H+ + 5,6,7,8-Tetrahydrofolate | cytosol | 3.5.1.10 | WP_017434074.1 | -
Formate-tetrahydrofolate ligase | ATP + Formate + 5,6,7,8-Tetrahydrofolate → 10-Formyltetrahydrofolate + ADP + Phosphate | cytosol | 6.3.4.3 | WP_081804171.1 | -
5 10 methylenetetrahydrofolatereductase  NADPH | 2 H+ + 5,10-Methylenetetrahydrofolate + NADPH → 5-Methyltetrahydrofolate + NADP+ | cytosol | 1.5.1.20 | WP_042408733.1 | -

Genes: WP_042406969.1, WP_042409658.1, BV455_RS18435, folP, WP_017434074.1, WP_081804171.1, WP_017435933.1, WP_042407964.1, WP_042409898.1, WP_042411113.1, folK, folD, WP_042408733.1

Subsystem: Folate Metabolism